# leukoencephalopathy with vanishing white matter 4

Organism: Mus musculus
Source: Rat Genome Database disease ontology annotations
Evidence codes: ISO sequence orthology

A leukoencephalopathy with vanishing white matter that has material basis in compound heterozygous mutation in the EIF2B4 gene on chromosome 2p23.

Genes annotated directly (1):
- Eif2b4 (eukaryotic translation initiation factor 2B, subunit 4 delta): ISO from OMIM; ISO from ClinVar PMID:15054402

Identifier: DOID:0070371
Synonyms: EIF2B4-RELATED CONDITION; leukoencephalopathy with vanishing white matter 4, with or without ovarian failure; VWM4
Parent terms: is a leukoencephalopathy with vanishing white matter
